Pyridoxal 5'-phosphate salvage in Actinomadura litoris

Class: Cofactor metabolism. Proteins placed by automatic annotation (unreviewed entries).

Sub-pathway: pyridoxal 5'-phosphate from pyridoxine 5'-phosphate
Step 1 of 1: pyridoxal 5'-phosphate synthase (EC 1.4.3.5). Genes: pdxH (GNZ18_29500, A0A7K1L8E2)
  pyridoxine 5'-phosphate + O2 = pyridoxal 5'-phosphate + H2O2 [RHEA:15149]
  pyridoxamine 5'-phosphate + O2 + H2O = pyridoxal 5'-phosphate + H2O2 + NH4(+) [RHEA:15817]
